Folate polyglutamylation II

Organism: Prunus persica
Source: Plant Reactome R-PPE-1119484; GO: tetrahydrofolylpolyglutamate biosynthetic process (GO:0046901)

Inferred computationally, by protein orthology, from the curated rice pathway; names of forms and residue numbers follow that pathway's proteins.

Parent pathway: Cofactor biosyntheses

Steps in order:

Step 1. Folatepolyglutamate(n)
Inputs: a folylpolyglutamate(n+1)
Outputs: L-Glu + a folylpolyglutamate(n)
Location: cytosol
Catalyst: LOC18779010, gamma-glutamyl-peptidase activity (EC 3.4.19.9)
Where:
  L-Glu = L-glutamate(1-)
Followed by: step 2

Step 2. a folylpolyglutamate(n)+L-glutamate+ATP->a folylpolyglutamate(n+1)+phosphate+ADP
Inputs: a folylpolyglutamate(n) + L-Glu + ATP
Outputs: a folylpolyglutamate(n+1) + Pi + ADP
Location: cytosol
Catalyst: LOC18785368, tetrahydrofolylpolyglutamate synthase activity (EC 6.3.2.17)
Followed by: step 1

Members (2): LOC18779010, LOC18785368